TRNA-queuosine biosynthesis in Breznakibacter xylanolyticus

Class: tRNA modification. Proteins placed by automatic annotation (unreviewed entries).

Member: tRNA-guanosine(34) preQ1 transglycosylase (EC 2.4.2.29). Genes: tgt (LX69_00189, A0A2W7NVY5)
  7-aminomethyl-7-carbaguanine + guanosine(34) in tRNA = 7-aminomethyl-7-carbaguanosine(34) in tRNA + guanine [RHEA:24104]
Member: S-adenosylmethionine:tRNA ribosyltransferase-isomerase (EC 2.4.99.17). Genes: queA (LX69_00770, A0A2W7P7W6)
  7-aminomethyl-7-carbaguanosine(34) in tRNA + S-adenosyl-L-methionine = epoxyqueuosine(34) in tRNA + adenine + L-methionine + 2 H(+) [RHEA:32155]
Member: epoxyqueuosine reductase (EC 1.17.99.6). Genes: queG (LX69_00981, A0A2W7NEH4)
  epoxyqueuosine(34) in tRNA + AH2 = queuosine(34) in tRNA + A + H2O [RHEA:32159]
